# Protein homeostasis > ubiquitin-proteasome system > ubiquitin-fold protein conjugation > Cullin-based ubiquitylation complexes > SKP1-CUL1-FBX (SCF) E3 ubiquitin ligase complexes

Organism: Carica papaya
Source: MapMan bin assignment (PLAZA 5.0)

Protein homeostasis > ubiquitin-proteasome system > ubiquitin-fold protein conjugation > Cullin-based ubiquitylation complexes > SKP1-CUL1-FBX (SCF) E3 ubiquitin ligase complexes > scaffold component CUL1/CUL2 (2):
Cpa.g.c41778, Cpa.g.sc9.188

Protein homeostasis > ubiquitin-proteasome system > ubiquitin-fold protein conjugation > Cullin-based ubiquitylation complexes > SKP1-CUL1-FBX (SCF) E3 ubiquitin ligase complexes > target protein binding component SKP1/ASK1 (11):
Cpa.g.sc107.78, Cpa.g.sc11.11, Cpa.g.sc20.87, Cpa.g.sc20.89, Cpa.g.sc26.289, Cpa.g.sc34.34, Cpa.g.sc37.216, Cpa.g.sc37.218, Cpa.g.sc37.220, Cpa.g.sc53.112, Cpa.g.sc6.295

Protein homeostasis > ubiquitin-proteasome system > ubiquitin-fold protein conjugation > Cullin-based ubiquitylation complexes > SKP1-CUL1-FBX (SCF) E3 ubiquitin ligase complexes > UBQ-E2-recruiting component RBX1 (1):
Cpa.g.sc28.28

Protein homeostasis > ubiquitin-proteasome system > ubiquitin-fold protein conjugation > Cullin-based ubiquitylation complexes > SKP1-CUL1-FBX (SCF) E3 ubiquitin ligase complexes > F-BOX substrate adaptor activities (40):
- Cpa.g.sc227.1
- Cpa.g.sc418.8
- Cpa.g.sc3.9
- Cpa.g.sc9.315
- Cpa.g.sc36.117
- Cpa.g.sc184.7
- Cpa.g.sc55.90
- Cpa.g.sc4.169
- Cpa.g.sc2.343
- Cpa.g.sc223.13
- Cpa.g.sc34.181
- Cpa.g.sc92.88
- Cpa.g.sc20.128
- Cpa.g.sc46.170
- Cpa.g.sc1448.1
- Cpa.g.sc485.1
- Cpa.g.sc16.53
- Cpa.g.c35687
- Cpa.g.sc113.63
- Cpa.g.sc53.13
- Cpa.g.sc685.2
- Cpa.g.sc2820.1
- Cpa.g.sc83.30
- Cpa.g.sc5.256
- Cpa.g.sc5.10
- Cpa.g.sc18.248
- Cpa.g.sc370.6
- Cpa.g.sc48.114
- Cpa.g.sc55.125
- Cpa.g.sc26.74
- Cpa.g.sc155.24
- Cpa.g.sc75.109
- Cpa.g.sc75.108
- Cpa.g.sc52.91
- Cpa.g.sc6.293
- Cpa.g.sc1683.1
- Cpa.g.sc36.161
- Cpa.g.sc55.97
- Cpa.g.sc21.154
- Cpa.g.sc13.92

Protein homeostasis > ubiquitin-proteasome system > ubiquitin-fold protein conjugation > Cullin-based ubiquitylation complexes > SKP1-CUL1-FBX (SCF) E3 ubiquitin ligase complexes > adaptor protein exchange factor (CAND1) (1):
Cpa.g.sc173.13

Identifier: 19.2.2.8.1
Parent bin: Protein homeostasis > ubiquitin-proteasome system > ubiquitin-fold protein conjugation > Cullin-based ubiquitylation complexes
Child terms with annotated genes: Protein homeostasis > ubiquitin-proteasome system > ubiquitin-fold protein conjugation > Cullin-based ubiquitylation complexes > SKP1-CUL1-FBX (SCF) E3 ubiquitin ligase complexes > scaffold component CUL1/CUL2 (2); Protein homeostasis > ubiquitin-proteasome system > ubiquitin-fold protein conjugation > Cullin-based ubiquitylation complexes > SKP1-CUL1-FBX (SCF) E3 ubiquitin ligase complexes > target protein binding component SKP1/ASK1 (11); Protein homeostasis > ubiquitin-proteasome system > ubiquitin-fold protein conjugation > Cullin-based ubiquitylation complexes > SKP1-CUL1-FBX (SCF) E3 ubiquitin ligase complexes > UBQ-E2-recruiting component RBX1 (1); Protein homeostasis > ubiquitin-proteasome system > ubiquitin-fold protein conjugation > Cullin-based ubiquitylation complexes > SKP1-CUL1-FBX (SCF) E3 ubiquitin ligase complexes > F-BOX substrate adaptor activities (40); Protein homeostasis > ubiquitin-proteasome system > ubiquitin-fold protein conjugation > Cullin-based ubiquitylation complexes > SKP1-CUL1-FBX (SCF) E3 ubiquitin ligase complexes > adaptor protein exchange factor (CAND1) (1)
